Do027187.1 targets (part 1 of 2)
Dichanthelium oligosanthes, PlantRegMap

Method: promoter motif matches that lie in conserved elements or pass the FunTFBS conservation filter

Targets with a functional binding site (FunTFBS) (533):
Do012786.1, Do004044.1, Do010643.1, Do003586.1, Do004585.1, Do021627.1, Do015991.1, Do005781.1, Do025447.1, Do021403.1, Do006467.1, Do004387.1, Do017155.1, Do007912.1, Do009603.1, Do013920.1, Do009549.1, Do026805.1, Do008326.1, Do027234.1, Do002207.1, Do003211.1, Do005211.1, Do010703.1, Do011026.1,
Do016508.1, Do003962.1, Do016083.1, Do006572.1, Do016390.1, Do007693.1, Do022348.1, Do013335.1, Do008383.1, Do018096.1, Do022086.1, Do016078.1, Do012624.1, Do012348.1, Do014951.1, Do020257.1, Do004915.1, Do004289.1, Do005440.1, Do010131.1, Do021575.1, Do015075.1, Do003034.1, Do004217.1, Do023209.1,
Do025951.1, Do006329.1, Do009815.1, Do022287.1, Do015778.1, Do017651.1, Do010892.1, Do001040.1, Do012048.1, Do025687.1, Do002212.1, Do020995.1, Do014754.1, Do006296.1, Do003672.1, Do002288.1, Do006364.1, Do013224.1, Do004794.1, Do012916.1, Do027852.1, Do012725.1, Do013086.1, Do020163.1, Do010006.1,
Do007549.1, Do004058.1, Do018094.1, Do016971.1, Do019033.1, Do002429.1, Do020541.1, Do018481.1, Do016747.1, Do020841.1, Do009896.1, Do023271.1, Do006598.1, Do009165.1, Do029601.1, Do010878.1, Do022843.1, Do005112.1, Do004406.1, Do020114.1, Do024542.1, Do025716.1, Do013310.1, Do006515.1, Do006804.1,
Do011721.1, Do017608.1, Do015311.1, Do028990.1, Do003259.1, Do013404.1, Do026185.1, Do007969.1, Do021174.1, Do012328.1, Do025682.1, Do003896.1, Do001283.1, Do025640.1, Do006534.1, Do027496.1, Do001967.1, Do002637.1, Do021629.1, Do015915.1, Do011306.1, Do012503.1, Do001285.1, Do021253.1, Do017828.1,
Do005343.1, Do014897.1, Do005216.1, Do005837.1, Do016590.1, Do006055.1, Do012288.1, Do002116.1, Do026305.1, Do010081.1, Do007864.1, Do010137.1, Do015725.1, Do018650.1, Do022535.1, Do018971.1, Do012748.1, Do021609.1, Do016138.1, Do012415.1, Do025479.1, Do014290.1, Do013723.1, Do006583.1, Do005910.1,
Do006869.1, Do026032.1, Do008966.1, Do025942.1, Do025427.1, Do026426.1, Do009940.1, Do001407.1, Do024717.1, Do023653.1, Do019402.1, Do002497.1, Do006249.1, Do005913.1, Do024520.1, Do021986.1, Do001587.1, Do012289.1, Do015932.1, Do002199.1, Do002608.1, Do011520.1, Do009429.1, Do009443.1, Do007727.1,
Do009163.1, Do005454.1, Do016878.1, Do015250.1, Do002979.1, Do004254.1, Do020161.1, Do018529.1, Do009021.1, Do009600.1, Do023626.1, Do002357.1, Do002052.1, Do007751.1, Do003807.1, Do002679.1, Do011350.1, Do028515.1, Do001865.1, Do016877.1, Do007849.1, Do016060.1, Do018629.1, Do021771.1, Do006692.1,
Do003813.1, Do014358.1, Do010882.1, Do023784.1, Do017910.1, Do018106.1, Do002133.1, Do024456.1, Do017519.1, Do025502.1, Do004400.1, Do011337.1, Do009848.1, Do022531.1, Do011546.1, Do020782.1, Do013683.1, Do000417.1, Do001747.1, Do016948.1, Do020513.1, Do025713.1, Do014119.1, Do003035.1, Do013421.1,
Do026157.1, Do009639.1, Do012130.1, Do022421.1, Do016487.1, Do005633.1, Do017013.1, Do025598.1, Do011310.1, Do003738.1, Do010592.1, Do015717.1, Do003063.1, Do002414.1, Do018421.1, Do021628.1, Do019589.1, Do022237.1, Do026462.1, Do009453.1, Do018252.1, Do007821.1, Do010624.1, Do018034.1, Do013323.1,
Do020110.1, Do016799.1, Do021214.1, Do001907.1, Do024928.1, Do011052.1, Do013363.1, Do011267.1, Do012321.1, Do003718.1, Do011847.1, Do014112.1, Do015098.1, Do025968.1, Do006023.1, Do017700.1, Do020376.1, Do005213.1, Do024333.1, Do001316.1, Do001104.1, Do020300.1, Do019902.1, Do006517.1, Do004832.1,
Do013052.1, Do010065.1, Do018757.1, Do010241.1, Do019081.1, Do029162.1, Do007270.1, Do001950.1, Do000570.1, Do009938.1, Do025627.1, Do022798.1, Do020525.1, Do010047.1, Do008047.1, Do004934.1, Do010649.1, Do011573.1, Do024362.1, Do004027.1, Do018753.1, Do020201.1, Do000455.1, Do024757.1, Do012141.1,
Do015920.1, Do016945.1, Do004981.1, Do006256.1, Do018336.1, Do015203.1, Do013213.1, Do005443.1, Do004972.1, Do018993.1, Do004243.1, Do003557.1, Do010133.1, Do011709.1, Do027832.1, Do016027.1, Do003764.1, Do011206.1, Do024937.1, Do018688.1, Do012990.1, Do008611.1, Do000894.1, Do014619.1, Do014532.1,
Do024182.1, Do004669.1, Do020921.1, Do020823.1, Do017462.1, Do001067.1, Do011202.1, Do013059.1, Do018952.1, Do011147.1, Do026452.1, Do000995.1, Do025585.1, Do027135.1, Do011777.1, Do025230.1, Do020952.1, Do010015.1, Do012412.1, Do022915.1, Do016028.1, Do001052.1, Do004970.1, Do015052.1, Do017316.1,
Do002935.1, Do008921.1, Do015267.1, Do009515.1, Do009201.1, Do002063.1, Do029014.1, Do020939.1, Do002465.1, Do006669.1, Do014874.1, Do008176.1, Do023394.1, Do018535.1, Do014142.1, Do021322.1, Do007811.1, Do012621.1, Do024478.1, Do004288.1, Do013355.1, Do012765.1, Do018785.1, Do020377.1, Do003552.1,
Do026652.1, Do002208.1, Do004913.1, Do020719.1, Do013178.1, Do004532.1, Do024724.1, Do020882.1, Do028471.1, Do001102.1, Do013520.1, Do011336.1, Do004573.1, Do020810.1, Do012387.1, Do012284.1, Do004646.1, Do004087.1, Do005390.1, Do014441.1, Do018225.1, Do019408.1, Do001370.1, Do017721.1, Do011021.1,
Do005156.1, Do004965.1, Do007596.1, Do011233.1, Do008794.1, Do001537.1, Do022738.1, Do022527.1, Do021724.1, Do021280.1, Do009019.1, Do022859.1, Do017574.1, Do008697.1, Do001506.1, Do013994.1, Do013757.1, Do022532.1, Do008558.1, Do016157.1, Do013290.1, Do003288.1, Do001325.1, Do001631.1, Do007669.1,
Do004050.1, Do005497.1, Do007311.1, Do001058.1, Do016819.1, Do010815.1, Do002370.1, Do021590.1, Do013600.1, Do019614.1, Do002793.1, Do018669.1, Do018202.1, Do002947.1, Do018010.1, Do024473.1, Do000111.1, Do001992.1, Do028464.1, Do006657.1, Do023686.1, Do002993.1, Do018331.1, Do023943.1, Do023434.1,
Do019509.1, Do003149.1, Do014287.1, Do026220.1, Do019376.1, Do022595.1, Do005692.1, Do012824.1, Do005726.1, Do024045.1, Do021948.1, Do008631.1, Do021175.1, Do016610.1, Do027032.1, Do023793.1, Do018639.1, Do004747.1, Do021699.1, Do011497.1, Do003041.1, Do001908.1, Do006795.1, Do007728.1, Do000336.1,
Do003886.1, Do013273.1, Do023463.1, Do009706.1, Do027517.1, Do021430.1, Do012215.1, Do008381.1, Do008074.1, Do028890.1, Do001610.1, Do011347.1, Do005996.1, Do017459.1, Do005130.1, Do029273.1, Do016612.1, Do014793.1, Do020413.1, Do007190.1, Do000566.1, Do002464.1, Do023781.1, Do011743.1, Do012105.1,
Do006931.1, Do009481.1, Do002739.1, Do016792.1, Do011015.1, Do005577.1, Do006048.1, Do009534.1, Do020804.1, Do005471.1, Do002730.1, Do018504.1, Do028100.1, Do004272.1, Do023597.1, Do014326.1, Do004987.1, Do007058.1, Do021115.1, Do017555.1, Do006075.1, Do027111.1, Do019914.1, Do009214.1, Do002523.1,
Do002742.1, Do016598.1, Do017432.1, Do002531.1, Do018257.1, Do022369.1, Do001315.1, Do012292.1

Targets with a motif in a conserved element (3243):
Do021231.1 Do019482.1 Do012069.1 Do004506.1 Do000739.1 Do012596.1 Do006599.1 Do001427.1 Do000425.1 Do000853.1 Do018100.1 Do009361.1 Do028195.1 Do022304.1 Do006451.1 Do009044.1 Do012749.1 Do000878.1 Do000851.1 Do001091.1 Do007975.1 Do023071.1 Do003464.1 Do018518.1 Do013135.1
Do006716.1 Do015899.1 Do018743.1 Do003280.1 Do005426.1 Do014903.1 Do003394.1 Do017813.1 Do000251.1 Do010984.1 Do025151.1 Do010505.1 Do008100.1 Do020837.1 Do026980.1 Do016580.1 Do003852.1 Do016617.1 Do013786.1 Do024354.1 Do018207.1 Do024251.1 Do022579.1 Do002919.1 Do004892.1
Do025470.1 Do025770.1 Do018321.1 Do000128.1 Do012843.1 Do016935.1 Do002744.1 Do012274.1 Do003920.1 Do012232.1 Do002192.1 Do022349.1 Do014328.1 Do009442.1 Do020926.1 Do021567.1 Do022045.1 Do001648.1 Do009336.1 Do019478.1 Do001646.1 Do010426.1 Do002768.1 Do021476.1 Do024822.1
Do013568.1 Do007623.1 Do023396.1 Do010796.1 Do020544.1 Do002457.1 Do004411.1 Do011248.1 Do003114.1 Do006179.1 Do003403.1 Do019815.1 Do006910.1 Do012852.1 Do001822.1 Do016899.1 Do003534.1 Do009081.1 Do011440.1 Do025514.1 Do004935.1 Do003357.1 Do006423.1 Do000178.1 Do007612.1
Do005482.1 Do007983.1 Do020659.1 Do020448.1 Do022952.1 Do027826.1 Do004396.1 Do012819.1 Do026488.1 Do004574.1 Do019084.1 Do011258.1 Do014207.1 Do010770.1 Do012744.1 Do028939.1 Do012862.1 Do005680.1 Do006875.1 Do027357.1 Do022959.1 Do027431.1 Do017632.1 Do023232.1 Do007335.1
Do002257.1 Do013083.1 Do000153.1 Do016467.1 Do019529.1 Do023863.1 Do012815.1 Do003032.1 Do007966.1 Do013539.1 Do019466.1 Do001975.1 Do023613.1 Do010700.1 Do014320.1 Do024049.1 Do004165.1 Do021730.1 Do002812.1 Do004671.1 Do009069.1 Do000001.1 Do023341.1 Do021096.1 Do017061.1
Do004018.1 Do001540.1 Do011754.1 Do027484.1 Do015857.1 Do001241.1 Do007758.1 Do001060.1 Do009465.1 Do026052.1 Do026912.1 Do023334.1 Do004446.1 Do006263.1 Do020029.1 Do024246.1 Do018542.1 Do014652.1 Do026009.1 Do001277.1 Do008094.1 Do017892.1 Do026833.1 Do027404.1 Do023922.1
Do020218.1 Do012745.1 Do015839.1 Do025694.1 Do013991.1 Do014168.1 Do011399.1 Do012347.1 Do029752.1 Do004699.1 Do009794.1 Do019024.1 Do022555.1 Do017271.1 Do011945.1 Do006231.1 Do003435.1 Do024185.1 Do019754.1 Do015072.1 Do018353.1 Do016855.1 Do019022.1 Do024192.1 Do020189.1
Do004234.1 Do015378.1 Do007946.1 Do013390.1 Do012243.1 Do007509.1 Do012151.1 Do011791.1 Do010791.1 Do013136.1 Do021125.1 Do007673.1 Do007563.1 Do001933.1 Do005261.1 Do019158.1 Do024752.1 Do002237.1 Do024970.1 Do022706.1 Do007514.1 Do029761.1 Do026411.1 Do008022.1 Do001251.1
Do002753.1 Do014152.1 Do010979.1 Do024033.1 Do013217.1 Do022031.1 Do000090.1 Do007035.1 Do009718.1 Do006269.1 Do006801.1 Do012636.1 Do010153.1 Do028322.1 Do014195.1 Do003998.1 Do000113.1 Do007250.1 Do003267.1 Do017287.1 Do004993.1 Do020402.1 Do012389.1 Do020993.1 Do021722.1
Do010120.1 Do002548.1 Do017112.1 Do022777.1 Do000968.1 Do007613.1 Do020585.1 Do016732.1 Do001848.1 Do027550.1 Do004592.1 Do026639.1 Do007783.1 Do002681.1 Do009847.1 Do027374.1 Do012454.1 Do010722.1 Do011877.1 Do007951.1 Do013924.1 Do011842.1 Do023848.1 Do005822.1 Do025690.1
Do006299.1 Do005347.1 Do023390.1 Do002423.1 Do029576.1 Do024855.1 Do017029.1 Do008860.1 Do024313.1 Do018696.1 Do024173.1 Do020639.1 Do024145.1 Do002970.1 Do016559.1 Do000752.1 Do028973.1 Do006896.1 Do012511.1 Do002847.1 Do001462.1 Do012439.1 Do015805.1 Do011291.1 Do001734.1
Do014243.1 Do017879.1 Do007231.1 Do016420.1 Do014061.1 Do021124.1 Do008093.1 Do000446.1 Do004956.1 Do005707.1 Do005474.1 Do017124.1 Do003981.1 Do028647.1 Do024232.1 Do011316.1 Do001237.1 Do025220.1 Do018715.1 Do000895.1 Do026175.1 Do007203.1 Do012282.1 Do018777.1 Do004858.1
Do015638.1 Do007855.1 Do014236.1 Do010919.1 Do010390.1 Do006868.1 Do017411.1 Do022408.1 Do018823.1 Do012372.1 Do007207.1 Do011703.1 Do012842.1 Do010728.1 Do006518.1 Do011116.1 Do026403.1 Do022737.1 Do027697.1 Do021692.1 Do003656.1 Do009337.1 Do001385.1 Do001616.1 Do000857.1
Do020358.1 Do003781.1 Do015711.1 Do027259.1 Do023869.1 Do008946.1 Do012116.1 Do021199.1 Do023700.1 Do003238.1 Do007412.1 Do014994.1 Do010893.1 Do006464.1 Do025574.1 Do012986.1 Do015598.1 Do013524.1 Do002983.1 Do003538.1 Do000701.1 Do020943.1 Do000482.1 Do020471.1 Do016772.1
Do024618.1 Do016545.1 Do006432.1 Do021858.1 Do026382.1 Do020814.1 Do014090.1 Do019324.1 Do008460.1 Do010217.1 Do019816.1 Do023771.1 Do010928.1 Do001028.1 Do001634.1 Do023152.1 Do020355.1 Do008158.1 Do010760.1 Do021245.1 Do012700.1 Do016943.1 Do025355.1 Do018022.1 Do008599.1
Do007632.1 Do023370.1 Do001281.1 Do011134.1 Do023684.1 Do011273.1 Do006807.1 Do024227.1 Do020600.1 Do002408.1 Do014768.1 Do004975.1 Do005421.1 Do000461.1 Do025448.1 Do002164.1 Do026101.1 Do004620.1 Do011431.1 Do026177.1 Do016718.1 Do014712.1 Do000007.1 Do013399.1 Do024487.1
Do013692.1 Do016337.1 Do023650.1 Do020540.1 Do012399.1 Do011891.1 Do023392.1 Do002381.1 Do013992.1 Do002126.1 Do003283.1 Do023960.1 Do002000.1 Do026653.1 Do013745.1 Do010459.1 Do007688.1 Do026621.1 Do017230.1 Do004964.1 Do024108.1 Do022545.1 Do003876.1 Do011961.1 Do019440.1
Do006873.1 Do005867.1 Do002390.1 Do016430.1 Do005129.1 Do010967.1 Do005721.1 Do018807.1 Do005640.1 Do012394.1 Do002475.1 Do021183.1 Do020148.1 Do023564.1 Do010393.1 Do014767.1 Do007872.1 Do012261.1 Do015813.1 Do028916.1 Do008596.1 Do016645.1 Do001833.1 Do005687.1 Do000179.1
Do021380.1 Do018162.1 Do023354.1 Do014083.1 Do020170.1 Do013464.1 Do007652.1 Do026911.1 Do000664.1 Do008730.1 Do024904.1 Do018216.1 Do021646.1 Do008674.1 Do000936.1 Do011904.1 Do003060.1 Do013121.1 Do020077.1 Do011905.1 Do010475.1 Do026396.1 Do004654.1 Do018152.1 Do000250.1
Do028795.1 Do022439.1 Do014630.1 Do007379.1 Do025426.1 Do021028.1 Do019293.1 Do000389.1 Do016816.1 Do016363.1 Do016451.1 Do015859.1 Do020607.1 Do014444.1 Do006962.1 Do006626.1 Do000422.1 Do003855.1 Do029502.1 Do000363.1 Do025421.1 Do023191.1 Do006125.1 Do012840.1 Do001974.1
Do001309.1 Do019618.1 Do000159.1 Do013676.1 Do012167.1 Do001736.1 Do001051.1 Do009461.1 Do005486.1 Do000929.1 Do011731.1 Do028489.1 Do009967.1 Do006622.1 Do006379.1 Do019621.1 Do002589.1 Do024813.1 Do013571.1 Do004714.1 Do015887.1 Do006088.1 Do003553.1 Do029766.1 Do015400.1
Do000421.1 Do011361.1 Do017286.1 Do023657.1 Do010113.1 Do004036.1 Do015781.1 Do002677.1 Do017399.1 Do021339.1 Do017292.1 Do009458.1 Do014227.1 Do000008.1 Do004223.1 Do022786.1 Do009266.1 Do027575.1 Do013717.1 Do007433.1 Do010601.1 Do005697.1 Do028013.1 Do000764.1 Do019221.1
Do004083.1 Do011733.1 Do000127.1 Do012421.1 Do001770.1 Do027967.1 Do006963.1 Do023435.1 Do007008.1 Do005872.1 Do005663.1 Do012094.1 Do008780.1 Do005493.1 Do021454.1 Do019182.1 Do010086.1 Do026553.1 Do019100.1 Do006347.1 Do011252.1 Do004851.1 Do015509.1 Do018744.1 Do023827.1
Do008471.1 Do015606.1 Do001416.1 Do010078.1 Do027296.1 Do025217.1 Do003725.1 Do023240.1 Do000383.1 Do020988.1 Do006041.1 Do001513.1 Do017284.1 Do015753.1 Do006535.1 Do006241.1 Do014085.1 Do000161.1 Do020692.1 Do026940.1 Do021684.1 Do007818.1 Do017577.1 Do001683.1 Do018555.1
Do004130.1 Do017386.1 Do025937.1 Do019415.1 Do014747.1 Do010445.1 Do015333.1 Do018830.1 Do007193.1 Do015187.1 Do020933.1 Do011281.1 Do022417.1 Do004095.1 Do008453.1 Do006758.1 Do020580.1 Do004140.1 Do005581.1 Do026696.1 Do010345.1 Do014055.1 Do023795.1 Do023973.1 Do010699.1
Do002139.1 Do024372.1 Do019276.1 Do018697.1 Do016279.1 Do004121.1 Do015984.1 Do019277.1 Do013990.1 Do013433.1 Do012381.1 Do017249.1 Do013475.1 Do002396.1 Do016969.1 Do024732.1 Do026046.1 Do025714.1 Do001008.1 Do028191.1 Do008138.1 Do010349.1 Do016132.1 Do003902.1 Do020679.1
Do006842.1 Do019837.1 Do024389.1 Do026222.1 Do005630.1 Do006221.1 Do012493.1 Do021417.1 Do020759.1 Do003948.1 Do020368.1 Do004405.1 Do013762.1 Do008046.1 Do028871.1 Do018224.1 Do019609.1 Do000621.1 Do023361.1 Do004354.1 Do009118.1 Do002419.1 Do008077.1 Do019844.1 Do008361.1
Do024422.1 Do022964.1 Do016992.1 Do018042.1 Do002290.1 Do002845.1 Do006751.1 Do013846.1 Do012470.1 Do006217.1 Do010106.1 Do003349.1 Do020579.1 Do017758.1 Do011978.1 Do016549.1 Do022088.1 Do000530.1 Do002851.1 Do016560.1 Do013467.1 Do024181.1 Do019035.1 Do027217.1 Do007910.1
Do027449.1 Do025387.1 Do001396.1 Do007643.1 Do025941.1 Do001661.1 Do000865.1 Do013538.1 Do017645.1 Do008767.1 Do027121.1 Do010444.1 Do023421.1 Do014560.1 Do017922.1 Do010123.1 Do023286.1 Do003856.1 Do004743.1 Do018377.1 Do005951.1 Do018003.1 Do010715.1 Do010941.1 Do010809.1
Do007876.1 Do008779.1 Do022460.1 Do000545.1 Do022626.1 Do019307.1 Do011999.1 Do011175.1 Do001204.1 Do003219.1 Do010216.1 Do001740.1 Do011259.1 Do001820.1 Do018498.1 Do023768.1 Do028210.1 Do018479.1 Do007194.1 Do021535.1 Do000749.1 Do024101.1 Do002734.1 Do021827.1 Do029409.1
Do024027.1 Do027988.1 Do010916.1 Do006270.1 Do016810.1 Do009005.1 Do012187.1 Do001866.1 Do012423.1 Do020294.1 Do015065.1 Do012327.1 Do022765.1 Do023221.1 Do005100.1 Do019073.1 Do008549.1 Do014617.1 Do011893.1 Do024011.1 Do026399.1 Do016446.1 Do000226.1 Do004478.1 Do000222.1
Do023637.1 Do017912.1 Do000872.1 Do028997.1 Do022038.1 Do005022.1 Do012527.1 Do001531.1 Do012492.1 Do025024.1 Do005234.1 Do012968.1 Do000928.1 Do024906.1 Do021448.1 Do009254.1 Do023679.1 Do002432.1 Do026526.1 Do015396.1 Do009028.1 Do022681.1 Do013811.1 Do023047.1 Do001754.1
Do019704.1 Do011066.1 Do006993.1 Do018097.1 Do014858.1 Do003815.1 Do002850.1 Do008134.1 Do019504.1 Do009598.1 Do014276.1 Do003932.1 Do020178.1 Do016389.1 Do002315.1 Do016342.1 Do001872.1 Do009842.1 Do021520.1 Do001945.1 Do026008.1 Do002428.1 Do020935.1 Do006311.1 Do016476.1
Do007789.1 Do012203.1 Do010103.1 Do019341.1 Do016391.1 Do003992.1 Do026637.1 Do013330.1 Do010068.1 Do009231.1 Do020762.1 Do022955.1 Do019455.1 Do013182.1 Do004260.1 Do008645.1 Do004191.1 Do018196.1 Do022250.1 Do003177.1 Do008259.1 Do000388.1 Do006293.1 Do005447.1 Do008348.1
Do027422.1 Do017637.1 Do007123.1 Do006450.1 Do015264.1 Do023707.1 Do016696.1 Do010011.1 Do005329.1 Do007798.1 Do019194.1 Do015287.1 Do008067.1 Do010642.1 Do013917.1 Do006089.1 Do016100.1 Do001106.1 Do016234.1 Do007522.1 Do023628.1 Do008778.1 Do006718.1 Do009037.1 Do008834.1
Do020892.1 Do024187.1 Do001686.1 Do011130.1 Do024236.1 Do005832.1 Do013436.1 Do010191.1 Do028176.1 Do015375.1 Do006631.1 Do007234.1 Do012942.1 Do010634.1 Do008607.1 Do000487.1 Do013826.1 Do004831.1 Do014807.1 Do026256.1 Do007258.1 Do019169.1 Do027614.1 Do020011.1 Do000912.1
Do015281.1 Do023533.1 Do017849.1 Do003485.1 Do024063.1 Do000081.1 Do024594.1 Do004145.1 Do013386.1 Do001189.1 Do005684.1 Do001981.1 Do023614.1 Do019067.1 Do007678.1 Do008482.1 Do027300.1 Do019135.1 Do019294.1 Do023641.1 Do003648.1 Do020959.1 Do022587.1 Do018728.1 Do014057.1
Do000459.1 Do011427.1 Do006630.1 Do011906.1 Do005791.1 Do008131.1 Do011159.1 Do017763.1 Do021415.1 Do007154.1 Do019263.1 Do010659.1 Do017926.1 Do013106.1 Do018848.1 Do012938.1 Do019235.1 Do017227.1 Do014484.1 Do023640.1 Do020772.1 Do014731.1 Do008243.1 Do010350.1 Do020633.1
Do017650.1 Do001953.1 Do018355.1 Do004136.1 Do014464.1 Do025812.1 Do022651.1 Do008455.1 Do012747.1 Do025926.1 Do014978.1 Do018870.1 Do019424.1 Do011437.1 Do018058.1 Do006306.1 Do023697.1 Do017935.1 Do005645.1 Do005071.1 Do016956.1 Do015882.1 Do029299.1 Do001607.1 Do006677.1
Do004317.1 Do006673.1 Do020793.1 Do010781.1 Do010856.1 Do003168.1 Do010521.1 Do001844.1 Do002551.1 Do005586.1 Do005682.1 Do019174.1 Do011667.1 Do010686.1 Do027013.1 Do005272.1 Do013170.1 Do015936.1 Do015167.1 Do023184.1 Do014356.1 Do002552.1 Do020603.1 Do012467.1 Do028945.1
Do019662.1 Do005798.1 Do017652.1 Do006832.1 Do021593.1 Do010647.1 Do021263.1 Do001094.1 Do001484.1 Do015687.1 Do017149.1 Do004362.1 Do001674.1 Do020194.1 Do015752.1 Do014931.1 Do005020.1 Do013329.1 Do029284.1 Do016540.1 Do021700.1 Do024832.1 Do025252.1 Do007992.1 Do022506.1
Do005678.1 Do005512.1 Do021508.1 Do011081.1 Do012972.1 Do020452.1 Do021287.1 Do000229.1 Do002135.1 Do011683.1 Do015569.1 Do008766.1 Do010498.1 Do015517.1 Do006593.1 Do016720.1 Do000412.1 Do019766.1 Do023515.1 Do000166.1 Do008939.1 Do015874.1 Do003137.1 Do017097.1 Do016429.1
Do003806.1 Do011538.1 Do002719.1 Do016216.1 Do004328.1 Do010311.1 Do003233.1 Do019071.1 Do026499.1 Do015755.1 Do008385.1 Do017885.1 Do020253.1 Do008841.1 Do007550.1 Do027436.1 Do024239.1 Do009451.1 Do020830.1 Do021581.1 Do010375.1 Do003500.1 Do006157.1 Do019503.1 Do003669.1
Do023241.1 Do027233.1 Do005016.1 Do008896.1 Do022029.1 Do017911.1 Do000051.1 Do019696.1 Do004625.1 Do014212.1 Do012393.1 Do006383.1 Do024470.1 Do007617.1 Do006183.1 Do007852.1 Do011944.1 Do021039.1 Do026686.1 Do013253.1 Do023624.1 Do019039.1 Do024697.1 Do023506.1 Do011894.1
Do001624.1 Do005705.1 Do002694.1 Do005685.1 Do025561.1 Do020763.1 Do001525.1 Do010046.1 Do018662.1 Do010253.1 Do026962.1 Do014661.1 Do009191.1 Do011378.1 Do019522.1 Do015323.1 Do003271.1 Do023292.1 Do010236.1 Do020423.1 Do015642.1 Do005681.1 Do002157.1 Do009711.1 Do008524.1
Do007259.1 Do003429.1 Do006734.1 Do000395.1 Do024012.1 Do000203.1 Do020800.1 Do009697.1 Do005698.1 Do013018.1 Do000038.1 Do012761.1 Do012219.1 Do011494.1 Do008403.1 Do009806.1 Do010352.1 Do023198.1 Do027565.1 Do007030.1 Do021537.1 Do008713.1 Do019536.1 Do002533.1 Do009013.1
Do003355.1 Do025613.1 Do016037.1 Do025919.1 Do027610.1 Do010493.1 Do022206.1 Do003519.1 Do010233.1 Do007404.1 Do022480.1 Do027369.1 Do025934.1 Do013886.1 Do004781.1 Do025004.1 Do015350.1 Do021323.1 Do017522.1 Do019465.1 Do000888.1 Do004429.1 Do020907.1 Do028364.1 Do021136.1
Do014896.1 Do025784.1 Do000753.1 Do017129.1 Do001613.1 Do002770.1 Do001670.1 Do001818.1 Do019840.1 Do015468.1 Do010004.1 Do001550.1 Do003203.1 Do013060.1 Do001278.1 Do022046.1 Do008600.1 Do009300.1 Do004665.1 Do000980.1 Do003957.1 Do006591.1 Do001480.1 Do001840.1 Do025706.1
Do009830.1 Do004324.1 Do016830.1 Do013828.1 Do025376.1 Do018482.1 Do000809.1 Do014067.1 Do014695.1 Do009961.1 Do012735.1 Do001697.1 Do003549.1 Do016974.1 Do020743.1 Do015775.1 Do013637.1 Do006235.1 Do004154.1 Do015054.1 Do009222.1 Do020870.1 Do021988.1 Do015505.1 Do018737.1
Do002234.1 Do017883.1 Do013402.1 Do005821.1 Do001428.1 Do015508.1 Do001098.1 Do010196.1 Do019670.1 Do009234.1 Do016419.1 Do001113.1 Do020724.1 Do017326.1 Do016036.1 Do016055.1 Do003720.1 Do026527.1 Do022593.1 Do028565.1 Do018354.1 Do000124.1 Do017646.1 Do002585.1 Do016196.1
Do001782.1 Do016541.1 Do019879.1 Do025648.1 Do006187.1 Do006499.1 Do014023.1 Do015586.1 Do015546.1 Do007720.1 Do005268.1 Do012434.1 Do010914.1 Do001599.1 Do016441.1 Do008923.1 Do013214.1 Do011547.1 Do006008.1 Do025329.1 Do001015.1 Do019490.1 Do015567.1 Do001677.1 Do001151.1
Do016050.1 Do021072.1 Do010683.1 Do013769.1 Do015744.1 Do000021.1 Do020237.1 Do005889.1 Do006202.1 Do020304.1 Do015719.1 Do026207.1 Do015917.1 Do015641.1 Do021671.1 Do016665.1 Do003978.1 Do007927.1 Do017215.1 Do005939.1 Do002455.1 Do003276.1 Do009698.1 Do011526.1 Do019233.1
Do000423.1 Do009901.1 Do010324.1 Do027807.1 Do014755.1 Do008994.1 Do019567.1 Do009728.1 Do018633.1 Do013720.1 Do011509.1 Do009415.1 Do018131.1 Do002403.1 Do008771.1 Do021449.1 Do001350.1 Do015531.1 Do008080.1 Do004218.1 Do015996.1 Do010737.1 Do007027.1 Do000023.1 Do009735.1
